L-arabinan degradation in Neolentinus lepideus HHB14362 ss-1

Class: Glycan metabolism. Proteins placed by automatic annotation (unreviewed entries).

Other members. Genes: NEOLEDRAFT_1137623 (A0A165QML4), NEOLEDRAFT_1180598 (A0A165QTB9), NEOLEDRAFT_1118944 (A0A165QTG2), NEOLEDRAFT_1135124 (A0A165RVS1)
